Organism: Canis lupus familiaris
Source: TargetScanHuman 8.0
Method: default predictions from seed matches in 3' UTRs; a lower score predicts stronger repression; sites lie in this species' sequence aligned to the human 3' UTR, and genes are matched by the human symbol

Cumulative weighted context++ score -0.4 or lower (10):
- ACTR3 (actin related protein 3)
- BCOR (BCL6 corepressor)
- CDC5L (cell division cycle 5 like)
- FOXJ3 (forkhead box J3)
- GPATCH2L (G-patch domain containing 2 like)
- HNRNPAB (heterogeneous nuclear ribonucleoprotein A/B)
- ITM2B (integral membrane protein 2B)
- RHNO1 (RAD9-HUS1-RAD1 interacting nuclear orphan 1)
- SSX2IP (SSX family member 2 interacting protein)
- TMEM170B (transmembrane protein 170B)

Score from -0.4 to -0.2 (64):
CNR1 ZNF423 B3GALT5 HSPB8 VEZF1 STMN1 GNS ZBTB43 FRS2 SLC6A1 SNX12 THRB PABPN1 DYNC1I2 CCDC73 BCL2L2-PABPN1 DENND6A FSCN1 GJA3 CADM4 ITPKB CFL2 ELK3 FBXO45 DNAJC27
FGF10 WRNIP1 DIP2C AP3M1 CPEB1 SRSF11 DIS3L2 MTCL2 CREBZF MEIS1 SH3RF1 FOXD3 KCNC3 PDCD10 UXS1 RNF145 MINDY2 FST UBQLN1 LCOR PPP2CB PRDM8 ZNF148 PTEN TM9SF3
WTAP MBNL1 PPM1F ITGB8 SPATS2L ADAD1 MRPS23 MAPK6 PCMT1 CLCN4 ABCA1 STK24 FKBP9 MAP3K5

Score weaker than -0.2, or not scored (199):
ABRAXAS2, ACAN, ADCYAP1, ADK, AFF4, AGAP1, AGFG1, AGFG2, AHSA2, AIFM1, AMPH, ANK3, ANKHD1, ANO8, ANXA11, ARFGEF3, ARHGAP36, ARIH1, ARL3, ARL5B, ARMCX3, ATP1B1, ATP5F1, ATP5F1E, ATP5MC3,
ATP8A2, B3GAT2, BCLAF1, BFAR, BLOC1S1, BPNT2, BRMS1L, C3orf70, C8orf44-SGK3, CACNA1D, CALM1, CASKIN2, CBL, CBX6, CDK8, CELF2, CENPO, CEP57, CLVS2, CNNM2, CPEB2, CREB1, CRKL, CSNK1G1, CTNND1,
DACH1, DCUN1D1, DEK, DGKG, DHX40, DNAJB6, DPYSL2, DUSP19, DYRK1A, ECE2, EFNB2, EIF4E3, ELAVL4, EPC1, ERP44, ESS2, FAM133B, FAM135B, FBN1, FGF9, FLJ00104, FZD4, GABRB3, GIT1, GLIS3,
GOLGA4, GRIN2A, GRM1, HDLBP, HIC2, HIPK3, HNRNPA3, HNRNPD, HNRNPUL2, HOXC5, HOXD9, ID1, IFFO2, IGF1, IL1RAPL1, INTS8, KAT6B, KCNJ15, KLF3, KPNA6, LARP4B, LGSN, LHX9, LIF, LIN7C,
LOXL2, LRG1, LRIG3, MAP2K6, MATR3, MEF2C, MEGF9, MIDEAS, MLLT3, MPLKIP, MR1, MRC2, MSL2, NCAM1, NEK10, NETO1, NEXMIF, NOP9, NOS1AP, NRARP, NUFIP2, NUP62CL, OBI1, PAK2, PAK3,
PAWR, PEX13, PGPEP1, PHF21A, PHIP, PITPNC1, PKP4, POU2F2, PPP3CA, PPP4R3A, PSMD12, PTCH1, QTMAN, RAB3C, RANBP3, RBM48, RCOR1, RGS17, RIOX2, RLIM, RNF11, RNF150, RP11-834C11.12, RPP14, RSF1,
RUNX1T1, RYR2, SAMD4A, SCAMP1, SDK2, SENP1, SENP6, SERPINE1, SGK3, SIAH2, SLC16A3, SLC7A6, SLC8A1, SLIT3, SMAD2, SMARCA5, SPRY3, SRSF1, ST6GALNAC5, STIM2, STK39, STRIP2, STX2, SUV420H1, SYNCRIP,
TANC2, TENT4B, TET2, TGFBR2, TIMM10, TMEM260, TNC, TNFSF13B, TOMM22, UBE2N, UBQLN2, USP22, USP8, VAPA, WDR41, WWC3, YPEL2, ZBTB34, ZC3H6, ZFHX3, ZFHX4, ZNF660, ZNF831, ZSCAN29

microRNA family: miR-425 (seed AUGACAC)
Members: cfa-miR-425 AAUGACACGAUCACUCCCGUUGA
